Urate degradation in Streptomyces viridochromogenes DSM 40736

Class: Purine metabolism. Proteins placed by automatic annotation (unreviewed entries).

Sub-pathway: (S)-allantoin from urate
Step 1 of 3: factor independent urate hydroxylase (EC 1.7.3.3). Genes: SSQG_06355 (D9X300)
  urate + O2 + H2O = 5-hydroxyisourate + H2O2 [RHEA:21368]
